3-deoxy-D-manno-octulosonate biosynthesis in Oceanicella actignis

Class: Carbohydrate biosynthesis. Proteins placed by automatic annotation (unreviewed entries).

Sub-pathway: 3-deoxy-D-manno-octulosonate from D-ribulose 5-phosphate
Step 2 of 3: 3-deoxy-8-phosphooctulonate synthase (EC 2.5.1.55). Genes: kdsA (SAMN05216200_11191, A0A1M7TYF2)
  D-arabinose 5-phosphate + phosphoenolpyruvate + H2O = 3-deoxy-alpha-D-manno-2-octulosonate-8-phosphate + phosphate [RHEA:14053]
